# Various types of N-glycan biosynthesis - Tauraco erythrolophus (red-crested turaco)
KEGG pathway teo00513
Organism: Tauraco erythrolophus (red-crested turaco) (Eukaryotes > Animals > Birds > other Neoaves)
Genes are placed on KEGG's reference pathway by orthology. The organism may not use every step.
Only part of this genome's gene assignments is listed here.
Class: Metabolism > Glycan biosynthesis and metabolism

[Reactions]
  (Glc)3 (GlcNAc)2 (Man)9 (PP-Dol)1 + Protein asparagine => Dolichyl diphosphate + (Glc)3 (GlcNAc)2 (Man)9 (Asn)1. Protein asparagine + G00008 <=> Dolichyl diphosphate + G00009 (R05976, EC 2.4.99.18). Catalysed by dolichyl-diphosphooligosaccharide---protein glycosyltransferase: STT3B (104374962), STT3A (104377477); dolichyl-diphosphooligosaccharide---protein glycosyltransferase subunit 1 (ribophorin I): RPN1 (104381213); dolichyl-diphosphooligosaccharide---protein glycosyltransferase subunit 2 (ribophorin II): RPN2 (104381280); dolichyl-diphosphooligosaccharide---protein glycosyltransferase subunit DDOST/WBP1: DDOST (104375727); dolichyl-diphosphooligosaccharide---protein glycosyltransferase subunit MAGT1/TUSC3: MAGT1 (104370386), TUSC3 (104376328); oligosaccharyltransferase complex subunit OSTC: OSTC (104374847).
  (GlcNAc)2 (Man)9 (Asn)1 => (GlcNAc)2 (Man)8 (Asn)1. H2O + G00011 <=> D-Mannose + G10694 (R06722, EC 3.2.1.209). Catalysed by endoplasmic reticulum Man9GlcNAc2 1,2-alpha-mannosidase: MAN1B1 (104384241).
  (GlcNAc)2 (Man)8 (Asn)1 => (GlcNAc)2 (Man)5 (Asn)1. G10694 + 3 H2O <=> G00012 + 3 D-Mannose (R12479, EC 3.2.1.113). Catalysed by mannosyl-oligosaccharide alpha-1,2-mannosidase: MAN1A2 (104373663), MAN1C1 (104379453).
  (GlcNAc)3 (Man)5 (Asn)1 => (GlcNAc)3 (Man)3 (Asn)1. G00013 + 2 H2O <=> G00014 + 2 alpha-D-Mannose (R05984, EC 3.2.1.114). Catalysed by alpha-mannosidase II: MAN2A1 (104374022).
  Core fucose => (Gal)2 (GlcNAc)4 (LFuc)1 (Man)3 (Asn)1. 2 UDP-D-galactose + Core fucose <=> 2 UDP + G00017 (R05989, EC 2.4.1.38). Catalysed by beta-1,4-galactosyltransferase 1: B4GALT1 (104383756); beta-1,4-galactosyltransferase 2: B4GALT2 (104381917); beta-1,4-galactosyltransferase 3: B4GALT3 (104372287).
  (Gal)1 (GlcNAc)3 (LFuc)1 (Man)3 (Asn)1 => (Gal)1 (GlcNAc)2 (LFuc)1 (Man)3 (Asn)1. G13057 + H2O <=> N-Acetyl-D-glucosamine + G13058 (R09323, EC 3.2.1.52). Catalysed by hexosaminidase: HEXD (104370100), 104381209.
  UDP-N-acetyl-D-glucosamine + N-Acetyl-D-glucosaminyldiphosphodolichol <=> UDP + N,N'-Chitobiosyldiphosphodolichol (R05970, EC 2.4.1.141). Catalysed by beta-1,4-N-acetylglucosaminyltransferase: ALG14 (104380198).
  GDP-D-mannose + N,N'-Chitobiosyldiphosphodolichol <=> GDP + G00003 (R05972, EC 2.4.1.142). Catalysed by beta-1,4-mannosyltransferase: ALG1 (104383213).
  GDP-D-mannose + G00003 <=> GDP + G00004 (R05973, EC 2.4.1.132). Catalysed by alpha-1,3/alpha-1,6-mannosyltransferase: ALG2 (104381440).
  UDP-N-acetyl-D-glucosamine + G00015 <=> UDP + G00020 (R05987, EC 2.4.1.145). Catalysed by alpha-1,3-mannosylglycoprotein beta-1,4-N-acetylglucosaminyltransferase A/B: MGAT4B (104373964), MGAT4D (104374694), MGAT4A (104377043).
  G00005 + GDP-D-mannose <=> G10526 + GDP (R06127, EC 2.4.1.131). Catalysed by alpha-1,2-mannosyltransferase: ALG11 (104375360).
  G10526 + GDP-D-mannose <=> G00006 + GDP (R06128, EC 2.4.1.131). Catalysed by alpha-1,2-mannosyltransferase: ALG11.
  GDP-D-mannose + G00004 <=> GDP + G00005 (R06238, EC 2.4.1.257). Catalysed by alpha-1,3/alpha-1,6-mannosyltransferase: ALG2.
  Dolichyl phosphate D-mannose + G00006 <=> Dolichyl phosphate + G10595 (R06258, EC 2.4.1.258). Catalysed by alpha-1,3-mannosyltransferase: ALG3 (104382642).
  Dolichyl phosphate D-mannose + G10596 <=> Dolichyl phosphate + G10597 (R06260, EC 2.4.1.260). Catalysed by alpha-1,6-mannosyltransferase: ALG12 (104378714).
  Dolichyl phosphate D-mannose + G10597 <=> Dolichyl phosphate + G00007 (R06261, EC 2.4.1.261). Catalysed by alpha-1,2-mannosyltransferase: ALG9 (104382372).

[Interactions and regulation (reference wiring, genes placed by orthology)]
  MAN1B1 is linked to MAN1A2/MAN1C1 (relation type not given).

[Other genes on the map]
  B4GALNT3 (104380326): LOW QUALITY PROTEIN: beta-1,4-N-acetylgalactosaminyltransferase 3-like [K09656; EC 2.4.1.244]
  CHST8 (104376403): carbohydrate 4-sulfotransferase 8 [K09672; EC 2.8.2.-]
  CHST9 (104374144): carbohydrate 4-sulfotransferase 9 [K09673; EC 2.8.2.-]
  HEXB (104370142): beta-hexosaminidase subunit beta [K12373; EC 3.2.1.52]
  HEXA (104377824): beta-hexosaminidase subunit alpha [K12373; EC 3.2.1.52]
  104375731: LOW QUALITY PROTEIN: alpha-1,3-mannosyl-glycoprotein 4-beta-N-acetylglucosaminyltransferase C-like [K13748; EC 2.4.1.201, 2.4.1.145]
  MGAT4C (104378616): alpha-1,3-mannosyl-glycoprotein 4-beta-N-acetylglucosaminyltransferase C [K13748; EC 2.4.1.201, 2.4.1.145]
